# Other glycan degradation - Microbacterium rhizosphaerae
KEGG pathway mrg00511
Organism: Microbacterium rhizosphaerae (Prokaryotes > Bacteria > Actinomycetota > Microbacterium)
Projected from a reference pathway through KEGG orthologs, so not all of it need apply to this organism.
Class: Metabolism > Glycan biosynthesis and metabolism

Genes:
  SM116_03675: glycoside hydrolase family 2 TIM barrel-domain containing protein [K01190; EC 3.2.1.23]
  SM116_05625: glycoside hydrolase family 2 TIM barrel-domain containing protein [K01190; EC 3.2.1.23]
  SM116_08575: glycoside hydrolase family 2 TIM barrel-domain containing protein [K01190; EC 3.2.1.23]
  SM116_05110: beta-N-acetylhexosaminidase [K12373; EC 3.2.1.52]
  SM116_15565: glycoside hydrolase family 38 C-terminal domain-containing protein [K01191; EC 3.2.1.24]
